Lipoprotein biosynthesis (N-acyl transfer) in Aliiroseovarius crassostreae

Class: Protein modification. Proteins placed by automatic annotation (unreviewed entries).

Member: apolipoprotein N-acyltransferase (EC 2.3.1.269). Genes: lnt (AKJ29_02110, A0A0P7J520), lnt (AKJ29_13610, A0A0P7JQL0)
  N-terminal S-1,2-diacyl-sn-glyceryl-L-cysteinyl-[lipoprotein] + a glycerophospholipid = N-acyl-S-1,2-diacyl-sn-glyceryl-L-cysteinyl-[lipoprotein] + a 2-acyl-sn-glycero-3-phospholipid + H(+) [RHEA:48228]
